Organism: Trichinella nelsoni. Proteins placed by automatic annotation (unreviewed entries).

Member: phosphoribulokinase (EC 2.7.1.19). Genes: T07_7889 (A0A0V0RAK3)
  D-ribulose 5-phosphate + ATP = D-ribulose 1,5-bisphosphate + ADP + H(+) [RHEA:19365]

Pathway: Calvin cycle (carbohydrate biosynthesis) in Trichinella nelsoni.
